# Biotin metabolism - Tessaracoccus palaemonis
KEGG pathway tej00780
Organism: Tessaracoccus palaemonis (Prokaryotes > Bacteria > Actinomycetota > Tessaracoccus)
The steps and any description are KEGG's general ones. This genome's genes are matched to them by orthology.
Only part of this genome's gene assignments is listed here.
Class: Metabolism > Metabolism of cofactors and vitamins

Reactions:
* Malonyl-[acp] methyl ester => 3-Ketoglutaryl-[acp] methyl ester. Malonyl-[acp] methyl ester + Malonyl-[acyl-carrier protein] <=> 3-Ketoglutaryl-[acp] methyl ester + CO2 + Acyl-carrier protein (R10115, EC 2.3.1.179). Catalysed by 3-oxoacyl-[acyl-carrier-protein] synthase II: KDB89_08155.
* 3-Ketoglutaryl-[acp] methyl ester => 3-Hydroxyglutaryl-[acp] methyl ester. 3-Ketoglutaryl-[acp] methyl ester + NADPH + H+ <=> 3-Hydroxyglutaryl-[acp] methyl ester + NADP+ (R10116, EC 1.1.1.100). Catalysed by 3-oxoacyl-[acyl-carrier protein] reductase: fabG (KDB89_09135), KDB89_11345.
* Glutaryl-[acp] methyl ester => 3-Ketopimeloyl-[acp] methyl ester. Glutaryl-[acp] methyl ester + Malonyl-[acyl-carrier protein] <=> 3-Ketopimeloyl-[acp] methyl ester + CO2 + Acyl-carrier protein (R10119, EC 2.3.1.179). Catalysed by 3-oxoacyl-[acyl-carrier-protein] synthase II: KDB89_08155.
* 3-Ketopimeloyl-[acp] methyl ester => 3-Hydroxypimeloyl-[acp] methyl ester. 3-Ketopimeloyl-[acp] methyl ester + NADPH + H+ <=> 3-Hydroxypimeloyl-[acp] methyl ester + NADP+ (R10120, EC 1.1.1.100). Catalysed by 3-oxoacyl-[acyl-carrier protein] reductase: fabG, KDB89_11345.
* Biotin => Biotinyl-5'-AMP. ATP + Biotin <=> Diphosphate + Biotinyl-5'-AMP (R01074, EC 6.3.4.15). Catalysed by BirA family transcriptional regulator, biotin operon repressor / biotin---[acetyl-CoA-carboxylase] ligase: KDB89_04175.
* Biotinyl-5'-AMP => Holo-[carboxylase]. Biotinyl-5'-AMP + Apo-[carboxylase] <=> AMP + Holo-[carboxylase] (R05145, EC 6.3.4.15). Catalysed by BirA family transcriptional regulator, biotin operon repressor / biotin---[acetyl-CoA-carboxylase] ligase: KDB89_04175.
